Organism: Rhodopseudomonas pseudopalustris. Proteins placed by automatic annotation (unreviewed entries).

Member: 3-hydroxyisobutyrate dehydrogenase (EC 1.1.1.31). Genes: SAMN05444123_10388 (A0A1H8Q729)
  3-hydroxy-2-methylpropanoate + NAD(+) = 2-methyl-3-oxopropanoate + NADH + H(+) [RHEA:17681]

Pathway: L-valine degradation (amino-acid degradation) in Rhodopseudomonas pseudopalustris.
